SRRM2: predicted functional interactions
Reactome functional interaction network. Organism: Homo sapiens.

SRRM2 has a predicted functional interaction (classifier score) with CDK12 (0.91), FRG1 (0.91), HNRNPH3 (0.91), NONO (0.88), PABPC1 (0.93), PRPF40B (0.91), RBBP6 (0.88), SFPQ (0.88), SREK1IP1 (0.91), SYNCRIP (0.93), TRA2A (0.91).